Teichoic acid biosynthesis - Legionella israelensis
KEGG pathway lib00552
Organism: Legionella israelensis (Prokaryotes > Bacteria > other Gammaproteobacteria > Legionella)
The steps and any description are KEGG's general ones. This genome's genes are matched to them by orthology.
Class: Metabolism > Glycan biosynthesis and metabolism

Reactions
* CDP-choline + (FucNAc4N)1 (GalNAc)2 (Glc)1 (Rib-ol)1 (P)1 (PP-Und)1 => (Cho)1 (FucNAc4N)1 (GalNAc)2 (Glc)1 (Rib-ol)1 (P)2 (PP-Und)1. CDP-choline + G13199 <=> CMP + G13200 (R12821, EC 2.7.8.-). Catalysed by lipopolysaccharide cholinephosphotransferase: E4T55_10145.
